Murein Recycling in Fictibacillus enclensis NIO 1003
Subsystem of EMBL GEMs Fictibacillus enclensis NIO 1003, a genome-scale metabolic model of Fictibacillus enclensis NIO 1003. It holds 13 reactions and 9 genes.
The model file names no subsystems; reactions are grouped by the subsystem or pathway that their identifiers have in BiGG, VMH, KEGG or MetaCyc, so a group may be only a fragment of its pathway.

1. D-alanine-D-alanine dipeptidase (ALAALAD), EC 3.4.13.22
   D-Alanyl-D-alanine + H2O -> 2 D-Alanine  (cytosol)
   Genes: WP_061975194.1

2. L-alanyl-gamma-L-glutamate peptidase (LALGP), EC 3.4.13.18
   L-alanine-L-glutamate + H2O -> L-Alanine + L-Glutamate  (cytosol)
   Genes: WP_061967540.1

3. Murein D,D-endopeptidase (murein4px4p) (periplasm) (MDDEP1pp)
   H2O + Two disacharide linked murein units, tetrapeptide corsslinked tetrapeptide (A2pm->D-ala) (middle of chain) -> Two linked disacharide tetrapeptide murein units (uncrosslinked, middle of chain)  (periplasm)

4. Murein lytic transglycosylase (murein4p4p) (periplasm) (MLTGY1pp)
   Two linked disacharide tetrapeptide murein units (uncrosslinked, middle of chain) -> 2 N-Acetyl-D-glucosamine(anhydrous)N-Acetylmuramyl-tetrapeptide  (periplasm)
   Genes: WP_082635770.1

5. N-Acetyl-D-glucosamine(anhydrous)N-Acetylmuramyl-tetrapeptide amidase (periplasm) (AGM4PApp)
   N-Acetyl-D-glucosamine(anhydrous)N-Acetylmuramyl-tetrapeptide + H2O -> L-alanine-D-glutamate-meso-2,6-diaminoheptanedioate-D-alanine + N-Acetyl-D-glucosamine(anhydrous)N-Acetylmuramic acid  (periplasm)
   Genes: WP_061967786.1

6. GlcNAc-anhMurNAc transport in via proton symport (periplasm) (AGMt2pp)
   N-Acetyl-D-glucosamine(anhydrous)N-Acetylmuramic acid [periplasm] + H+ [periplasm] -> N-Acetyl-D-glucosamine(anhydrous)N-Acetylmuramic acid [cytosol] + H+ [cytosol]

7. N-Acetyl-D-glucosamine(anhydrous)N-Acetylmuramyl beta -1,4-N-acetylglucosaminidase (AGMH)
   N-Acetyl-D-glucosamine(anhydrous)N-Acetylmuramic acid + H2O -> N-Acetyl-D-glucosamine + 1,6-anhydrous-N-Acetylmuramate  (cytosol)

8. N-acetylglucosamine kinase (ACGAMK), EC 2.7.1.59
   N-Acetyl-D-glucosamine + ATP -> N-Acetyl-D-glucosamine 6-phosphate + ADP + H+  (cytosol)

9. 1,6-anhydrous-N-Acetylmuramate kinase (ANHMK)
   1,6-anhydrous-N-Acetylmuramate + ATP + H2O -> N-acetylmuramate 6-phosphate + ADP + H+  (cytosol)

10. N-Acetyl-D-glucosamine(anhydrous)N-Acetylmuramyl-tetrapeptide L,D-carboxypeptidase (periplasmic) (AGM4PCPpp)
   N-Acetyl-D-glucosamine(anhydrous)N-Acetylmuramyl-tetrapeptide + H2O -> D-Alanine + N-Acetyl-D-glucosamine(anhydrous)N-Acetylmuramyl-tripeptide  (periplasm)

11. N-Acetyl-D-glucosamine(anhydrous)N-Acetylmuramyl-tripeptide amidase (periplasm) (AGM3PApp)
   N-Acetyl-D-glucosamine(anhydrous)N-Acetylmuramyl-tripeptide + H2O -> L-alanine-D-glutamate-meso-2,6-diaminoheptanedioate + N-Acetyl-D-glucosamine(anhydrous)N-Acetylmuramic acid  (periplasm)
   Genes: WP_061967786.1

12. Murein L,D-endopeptidase (murein5px3p) (periplasm) (MLDEP2pp)
   H2O + Two disacharide linked murein units, pentapeptide corsslinked tripeptide (A2pm->A2pm) (middle of chain) -> Two linked disacharide pentapeptide and tripeptide murein units (uncrosslinked, middle of chain)  (periplasm)
   Genes: WP_061969523.1 or WP_061971939.1 or WP_061972128.1 or WP_074440592.1 or WP_082635724.1

13. Murein lytic transglycosylase (murein4p3p) (periplasm) (MLTGY2pp)
   Two linked disacharide tetrapeptide and tripeptide murein units (uncrosslinked, middle of chain) -> N-Acetyl-D-glucosamine(anhydrous)N-Acetylmuramyl-tripeptide + N-Acetyl-D-glucosamine(anhydrous)N-Acetylmuramyl-tetrapeptide  (periplasm)
   Genes: WP_082635770.1